Fatty acid biosynthesis in Seohaeicola zhoushanensis

Class: Lipid metabolism. Proteins placed by automatic annotation (unreviewed entries).

Member: enoyl-[acyl-carrier-protein] reductase (NADH) (EC 1.3.1.9). Genes: fabI (GCM10017056_05520, A0A8J3GTV3), fabI-2 (GCM10017056_26100, A0A8J3M9Z9)
  a 2,3-saturated acyl-[ACP] + NAD(+) = a (2E)-enoyl-[ACP] + NADH + H(+) [RHEA:10240]
Member: beta-ketoacyl-[acyl-carrier-protein] synthase III (EC 2.3.1.180). Genes: fabH (GCM10017056_17920, A0A8J3M6D4)
  malonyl-[ACP] + acetyl-CoA + H(+) = 3-oxobutanoyl-[ACP] + CO2 + CoA [RHEA:12080]
Member: 3-hydroxyacyl-[acyl-carrier-protein] dehydratase (EC 4.2.1.59). Genes: fabA (GCM10017056_05280, A0A8J3GUS9)
  a (3R)-hydroxyacyl-[ACP] = a (2E)-enoyl-[ACP] + H2O [RHEA:13097]
Member: 3-oxoacyl-[acyl-carrier-protein] reductase (EC 1.1.1.100). Genes: fabG (GCM10017056_22740, A0A8J3GX22)
  a (3R)-hydroxyacyl-[ACP] + NADP(+) = a 3-oxoacyl-[ACP] + NADPH + H(+) [RHEA:17397]
Member: beta-ketoacyl-[acyl-carrier-protein] synthase I (EC 2.3.1.41); beta-ketoacyl-[acyl-carrier-protein] synthase II (EC 2.3.1.179). Genes: fabF (GCM10017056_22680, A0A8J3GY93)
  a fatty acyl-[ACP] + malonyl-[ACP] + H(+) = a 3-oxoacyl-[ACP] + holo-[ACP] + CO2 [RHEA:22836]
  (9Z)-hexadecenoyl-[ACP] + malonyl-[ACP] + H(+) = 3-oxo-(11Z)-octadecenoyl-[ACP] + holo-[ACP] + CO2 [RHEA:55040]
Other members. Genes: acpP (GCM10017056_22720, A0A8J3M743), accB (GCM10017056_21000, A0A8J3M9I1)
